L-valine biosynthesis in Taibaiella lutea

Class: Amino-acid biosynthesis. Proteins placed by automatic annotation (unreviewed entries).

Sub-pathway: L-valine from pyruvate
Step 4 of 4: branched-chain-amino-acid transaminase (EC 2.6.1.42). Genes: F0919_17205 (A0A5M6CBU3)
  L-leucine + 2-oxoglutarate = 4-methyl-2-oxopentanoate + L-glutamate [RHEA:18321]
  L-isoleucine + 2-oxoglutarate = (S)-3-methyl-2-oxopentanoate + L-glutamate [RHEA:24801]
  L-valine + 2-oxoglutarate = 3-methyl-2-oxobutanoate + L-glutamate [RHEA:24813]
